Pectin degradation in Rathayibacter caricis DSM 15933

Class: Glycan metabolism. Proteins placed by automatic annotation (unreviewed entries).

Sub-pathway: 2-dehydro-3-deoxy-D-gluconate from pectin
Step 4 of 5: 5-dehydro-4-deoxy-D-glucuronate isomerase (EC 5.3.1.17). Genes: kduI (C1I63_02670, A0A2T4UQP1)
  5-dehydro-4-deoxy-D-glucuronate = 3-deoxy-D-glycero-2,5-hexodiulosonate [RHEA:23896]
